Flagellar assembly - Citrobacter sp. TSA-1
KEGG pathway cib02040
Organism: Citrobacter sp. TSA-1 (Prokaryotes > Bacteria > Enterobacteria > Citrobacter)
Derived from the reference map by orthology, which does not show that the pathway is active here.
Class: Cellular Processes > Cell motility

## Genes
  flgA (HF677_014610): flagellar basal body P-ring formation protein FlgA [K02386]
  flgA (HF677_018645): flagellar basal body P-ring formation protein FlgA [K02386]
  flgB (HF677_014605): flagellar basal-body rod protein FlgB [K02387]
  flgB (HF677_018640): flagellar basal-body rod protein FlgB [K02387]
  flgC (HF677_014600): flagellar basal-body rod protein FlgC [K02388]
  flgC (HF677_018635): flagellar basal-body rod protein FlgC [K02388]
  HF677_018630: flagellar rod protein [K02389]
  flgE (HF677_014590): flagellar hook protein FlgE [K02390]
  flgE (HF677_018625): flagellar hook protein FlgE [K02390]
  flgG (HF677_014580): flagellar basal-body rod protein FlgG [K02392]
  flgG (HF677_018615): flagellar basal-body rod protein FlgG [K02392]
  flgH (HF677_014575): flagellar L-ring protein FlgH [K02393]
  flgH (HF677_018610): flagellar L-ring protein FlgH [K02393]
  HF677_018605: flagellar basal body P-ring protein FlgI [K02394]
  flgK (HF677_014560): flagellar hook-associated protein 1 [K02396]
  flgK (HF677_018595): flagellar hook-associated protein 1 [K02396]
  flgL (HF677_014555): flagellar hook-associated protein 3 FlgL [K02397]
  flgL (HF677_018590): flagellar hook-associated protein 3 FlgL [K02397]
  flgM (HF677_014615): negative regulator of flagellin synthesis FlgM [K02398]
  flgM (HF677_018650): negative regulator of flagellin synthesis FlgM [K02398]
  flhB (HF677_010035): flagellar biosynthesis protein FlhB [K02401]
  flhB (HF677_018755): flagellar biosynthesis protein FlhB [K02401]
  flhC (HF677_009955): flagellar transcriptional activator FlhC [K02402]
  flhD (HF677_009950): flagellar transcriptional activator FlhD [K02403]
  HF677_009690: flagellin FliC [K02406]
  fliD (HF677_009685): flagellar hook-associated protein 2 [K02407]
  fliD (HF677_018565): flagellar hook-associated protein 2 [K02407]
  HF677_018720: flagellar hook-basal body complex protein FliE [K02408]
  fliF (HF677_009645): flagellar M-ring protein FliF [K02409]
  fliF (HF677_018715): flagellar M-ring protein FliF [K02409]
  fliH (HF677_009635): flagellar assembly protein FliH [K02411]
  fliI (HF677_009630): flagellum-specific ATP synthase FliI [K02412; EC 7.4.2.8]
  fliI (HF677_018700): flagellar protein export ATPase FliI [K02412; EC 7.4.2.8]
  fliJ (HF677_009625): flagellar protein FliJ [K02413]
  fliL (HF677_009615): flagellar basal body-associated protein FliL [K02415]
  HF677_018545: flagellar basal body-associated FliL family protein [K02415]
  fliO (HF677_009600): flagellar protein FliO/FliZ [K02418]
  fliP (HF677_009595): flagellar biosynthesis protein FliP [K02419]
  fliP (HF677_018740): flagellar biosynthesis protein FliP [K02419]
  fliQ (HF677_009590): flagellar biosynthesis protein FliQ [K02420]
  fliQ (HF677_018745): flagellar biosynthesis protein FliQ [K02420]
  fliR (HF677_009585): flagellar biosynthesis protein FliR [K02421]
  fliR (HF677_018750): flagellar biosynthesis protein FliR [K02421]
  fliS (HF677_009680): flagellar secretion chaperone FliS [K02422]
  fliS (HF677_018560): flagellar secretion chaperone FliS [K02422]
  fliT (HF677_009675): flagellar protein FliT [K02423]
  tcyJ (HF677_009705): cystine ABC transporter substrate-binding protein [K02424]
  fliZ (HF677_009700): regulator of sigma S factor FliZ [K02425]
  motA (HF677_009965): flagellar motor stator protein MotA [K02556]
  motA (HF677_018535): flagellar motor stator protein MotA [K02556]
  motB (HF677_009970): flagellar motor protein MotB [K02557]
  lafU (HF677_018530): putative lateral flagellar export/assembly protein LafU [K02557]
  rpoD (HF677_003100): RNA polymerase primary sigma factor [K03086]
  rpoN (HF677_002380): RNA polymerase sigma-54 factor [K03092]
  flhe (HF677_010045): flagellar protein FlhE [K03516]
